Acetoin degradation in Micrococcus flavus

Class: Ketone degradation. Proteins placed by automatic annotation (unreviewed entries).

Other members. Genes: BJ976_000408 (A0A7W7L1R5)
